Organism: Mangrovihabitans endophyticus. Proteins placed by automatic annotation (unreviewed entries).

Sub-pathway: D-glyceraldehyde 3-phosphate and beta-D-fructose 6-phosphate from D-ribose 5-phosphate and D-xylulose 5-phosphate (non-oxidative stage)
Step 2 of 3: transaldolase (EC 2.2.1.2). Genes: tal2 (GCM10012284_01590, A0A8J3FKJ5)
  D-sedoheptulose 7-phosphate + D-glyceraldehyde 3-phosphate = D-erythrose 4-phosphate + beta-D-fructose 6-phosphate [RHEA:17053]

Sub-pathway: D-ribulose 5-phosphate from D-glucose 6-phosphate (oxidative stage)
Step 1 of 3: glucose-6-phosphate dehydrogenase (NADP(+)) (EC 1.1.1.49); glucose-6-phosphate dehydrogenase [NAD(P)(+)] (EC 1.1.1.363). Genes: zwf2 (GCM10012284_26380, A0A8J3C005), zwf (GCM10012284_01580, A0A8J3FLT2), zwf (GCM10012284_55730, A0A8J3FS10)
  D-glucose 6-phosphate + NADP(+) = 6-phospho-D-glucono-1,5-lactone + NADPH + H(+) [RHEA:15841]
Step 2 of 3: 6-phosphogluconolactonase (EC 3.1.1.31). Genes: pgl (GCM10012284_01560, A0A8J3BW97)
  6-phospho-D-glucono-1,5-lactone + H2O = 6-phospho-D-gluconate + H(+) [RHEA:12556]
Step 3 of 3: phosphogluconate dehydrogenase (NADP(+)-dependent, decarboxylating) (EC 1.1.1.44). Genes: gnd (GCM10012284_27080, A0A8J3FPC6)
  6-phospho-D-gluconate + NADP(+) = D-ribulose 5-phosphate + CO2 + NADPH [RHEA:10116]

Pathway: pentose phosphate pathway (carbohydrate degradation) in Mangrovihabitans endophyticus.
